# Cyanoamino acid metabolism - Hyphomonadaceae bacterium UKL13-1
KEGG pathway hbc00460
Organism: Hyphomonadaceae bacterium UKL13-1 (Prokaryotes > Bacteria > Alphaproteobacteria > unclassified Hyphomonadaceae)
Derived from the reference map by orthology, which does not show that the pathway is active here.
Class: Metabolism > Metabolism of other amino acids

Reactions:
  L-Asparagine => L-Aspartate. L-Asparagine + H2O <=> L-Aspartate + Ammonia (R00485, EC 3.5.1.1). Catalysed by L-asparaginase / beta-aspartyl-peptidase: AEM38_12085, AEM38_03585.
  3-Cyano-L-alanine => gamma-Glutamyl-beta-cyanoalanine. 3-Cyano-L-alanine + L-Glutamate <=> gamma-Glutamyl-beta-cyanoalanine + H2O (R03970, EC 2.3.2.2). Catalysed by gamma-glutamyltranspeptidase / glutathione hydrolase: AEM38_00695, AEM38_14810, AEM38_06435, AEM38_11980.
  3-Aminopropiononitrile => gamma-Glutamyl-beta-aminopropiononitrile. 3-Aminopropiononitrile + L-Glutamate <=> gamma-Glutamyl-beta-aminopropiononitrile + H2O (R03971, EC 2.3.2.2). Catalysed by gamma-glutamyltranspeptidase / glutathione hydrolase: AEM38_00695, AEM38_14810, AEM38_06435, AEM38_11980.
  Dhurrin => (S)-4-Hydroxymandelonitrile. Dhurrin + H2O <=> (S)-4-Hydroxymandelonitrile + beta-D-Glucose (R10035, EC 3.2.1.21). Catalysed by beta-glucosidase: AEM38_11885, AEM38_15775, AEM38_03485; beta-glucosidase: AEM38_01340.
  Glycine <=> L-Serine. 5,10-Methylenetetrahydrofolate + Glycine + H2O <=> Tetrahydrofolate + L-Serine (R00945, EC 2.1.2.1). Catalysed by glycine hydroxymethyltransferase: glyA (AEM38_07345).
  Prunasin => Mandelonitrile. Prunasin + H2O <=> Mandelonitrile + D-Glucose (R02558, EC 3.2.1.21). Catalysed by beta-glucosidase: AEM38_11885, AEM38_15775, AEM38_03485; beta-glucosidase: AEM38_01340.
  Amygdalin => Prunasin. Prunasin + D-Glucose <=> Amygdalin + H2O (R02985, EC 3.2.1.21). Catalysed by beta-glucosidase: AEM38_11885, AEM38_15775, AEM38_03485; beta-glucosidase: AEM38_01340.
  Lotaustralin => (2R)-2-Hydroxy-2-methylbutanenitrile. Lotaustralin + H2O <=> (2R)-2-Hydroxy-2-methylbutanenitrile + beta-D-Glucose (R10039, EC 3.2.1.21). Catalysed by beta-glucosidase: AEM38_11885, AEM38_15775, AEM38_03485; beta-glucosidase: AEM38_01340.
  Linamarin => Acetone cyanohydrin. Linamarin + H2O <=> Acetone cyanohydrin + beta-D-Glucose (R10040, EC 3.2.1.21). Catalysed by beta-glucosidase: AEM38_11885, AEM38_15775, AEM38_03485; beta-glucosidase: AEM38_01340.
